One subsystem of EMBL GEMs Altibacter lentus JL2010, a genome-scale metabolic model of Altibacter lentus JL2010: 42 reactions and 20 genes.
The model file names no subsystems; reactions are grouped by the subsystem or pathway that their identifiers have in BiGG, VMH, KEGG or MetaCyc, so a group may be only a fragment of its pathway.

1. Acetyl-CoA C-acyltransferase (decanoyl-CoA) (r), EC 2.3.1.9
   3-Oxododecanoyl-CoA + CoA -> Acetyl-CoA + Decanoyl-CoA (n-C10:0CoA)  (cytosol)
   Genes: WP_034258663.1

2. Acetyl-CoA C-acetyltransferase, EC 2.3.1.9
   2 Acetyl-CoA <-> Acetoacetyl-CoA + CoA  (cytosol)
   Genes: WP_034258137.1 or WP_034258663.1 or WP_034262212.1

3. 3-hydroxyacyl-CoA dehydrogenase (acetoacetyl-CoA), EC 1.1.1.35
   Acetoacetyl-CoA + H+ + NADH <-> (S)-3-Hydroxybutanoyl-CoA + NAD+  (cytosol)
   Genes: WP_034257648.1

4. 3-hydroxyacyl-CoA dehydratase (3-hydroxybutanoyl-CoA), EC 4.2.1.55
   (S)-3-Hydroxybutanoyl-CoA <-> Crotonoyl-CoA + H2O  (cytosol)
   Genes: WP_034260170.1

5. Acyl-CoA dehydrogenase (butanoyl-CoA), EC 1.3.99.3
   Butanoyl-CoA + FAD <-> Crotonoyl-CoA + FADH2  (cytosol)
   Genes: WP_034259404.1

6. Acetyl-CoA C-acyltransferase (butanoyl-CoA) (r), EC 2.3.1.9
   Acetyl-CoA + Butanoyl-CoA <-> 3-Oxohexanoyl-CoA + CoA  (cytosol)
   Genes: WP_034258663.1

7. 3-hydroxyacyl-CoA dehydrogenase (3-oxohexanoyl-CoA), EC 1.1.1.35
   3-Oxohexanoyl-CoA + H+ + NADH <-> (S)-3-Hydroxyhexanoyl-CoA + NAD+  (cytosol)
   Genes: WP_034257648.1 or WP_034258662.1

8. 3-hydroxyacyl-CoA dehydratase (3-hydroxyhexanoyl-CoA), EC 4.2.1.74
   (S)-3-Hydroxyhexanoyl-CoA <-> H2O + Trans-Hex-2-enoyl-CoA  (cytosol)
   Genes: WP_034260170.1

9. Acyl-CoA dehydrogenase (hexanoyl-CoA), EC 1.3.99.3
   FAD + Hexanoyl-CoA (n-C6:0CoA) <-> FADH2 + Trans-Hex-2-enoyl-CoA  (cytosol)
   Genes: WP_034259404.1

10. Acetyl-CoA C-acyltransferase (hexanoyl-CoA) (r), EC 2.3.1.9
   Acetyl-CoA + Hexanoyl-CoA (n-C6:0CoA) <-> 3-Oxooctanoyl-CoA + CoA  (cytosol)
   Genes: WP_034258663.1

11. 3-hydroxyacyl-CoA dehydrogenase (3-oxooctanoyl-CoA), EC 1.1.1.35
   3-Oxooctanoyl-CoA + H+ + NADH <-> (S)-3-Hydroxyoctanoyl-CoA + NAD+  (cytosol)
   Genes: WP_034257648.1 or WP_034258662.1

12. 3-hydroxyacyl-CoA dehydratase (3-hydroxyoctanoyl-CoA), EC 4.2.1.74
   (S)-3-Hydroxyoctanoyl-CoA <-> H2O + Trans-Oct-2-enoyl-CoA  (cytosol)
   Genes: WP_034260170.1

13. Acyl-CoA dehydrogenase (octanoyl-CoA), EC 1.3.99.3
   FAD + Octanoyl-CoA (n-C8:0CoA) <-> FADH2 + Trans-Oct-2-enoyl-CoA  (cytosol)
   Genes: WP_034259404.1

14. Acetyl-CoA C-acyltransferase (octanoyl-CoA) (r), EC 2.3.1.9
   Acetyl-CoA + Octanoyl-CoA (n-C8:0CoA) <-> 3-Oxodecanoyl-CoA + CoA  (cytosol)
   Genes: WP_034258663.1

15. 3-hydroxyacyl-CoA dehydrogenase (3-oxodecanoyl-CoA), EC 1.1.1.35
   3-Oxodecanoyl-CoA + H+ + NADH <-> (S)-3-Hydroxydecanoyl-CoA + NAD+  (cytosol)
   Genes: WP_034257648.1 or WP_034258662.1

16. 3-hydroxyacyl-CoA dehydratase (3-hydroxydecanoyl-CoA), EC 4.2.1.74
   (S)-3-Hydroxydecanoyl-CoA <-> Trans-Dec-2-enoyl-CoA + H2O  (cytosol)
   Genes: WP_034260170.1

17. Acyl-CoA dehydrogenase (decanoyl-CoA), EC 1.3.99.3
   Decanoyl-CoA (n-C10:0CoA) + FAD <-> Trans-Dec-2-enoyl-CoA + FADH2  (cytosol)
   Genes: WP_034259404.1

18. Acetyl-CoA C-acyltransferase (dodecanoyl-CoA) (r), EC 2.3.1.9
   Acetyl-CoA + Dodecanoyl-CoA (n-C12:0CoA) <-> 3-Oxotetradecanoyl-CoA + CoA  (cytosol)
   Genes: WP_034258663.1

19. 3-hydroxyacyl-CoA dehydrogenase (3-oxotetradecanoyl-CoA), EC 1.1.1.35
   3-Oxotetradecanoyl-CoA + H+ + NADH <-> (S)-3-Hydroxytetradecanoyl-CoA + NAD+  (cytosol)
   Genes: WP_034257648.1 or WP_034258662.1

20. 3-hydroxyacyl-CoA dehydratase (3-hydroxytetradecanoyl-CoA), EC 4.2.1.74
   (S)-3-Hydroxytetradecanoyl-CoA <-> H2O + Trans-Tetradec-2-enoyl-CoA  (cytosol)
   Genes: WP_034260170.1

21. Acyl-CoA dehydrogenase (tetradecanoyl-CoA), EC 1.3.99.3
   FAD + Tetradecanoyl-CoA (n-C14:0CoA) <-> FADH2 + Trans-Tetradec-2-enoyl-CoA  (cytosol)
   Genes: WP_034259404.1

22. 3-cis-2-trans-enoyl-CoA isomerase, EC 5.3.3.8
   Tetradecenoyl-CoA (n-C14:1CoA) <-> Trans-Tetradec-2-enoyl-CoA  (cytosol)
   Genes: WP_034260170.1

23. Acetyl-CoA C-acyltransferase (tetradecanoyl-CoA) (r), EC 2.3.1.9
   Acetyl-CoA + Tetradecanoyl-CoA (n-C14:0CoA) <-> 3-Oxohexadecanoyl-CoA + CoA  (cytosol)
   Genes: WP_034258663.1

24. 3-hydroxyacyl-CoA dehydrogenase (3-oxohexadecanoyl-CoA), EC 1.1.1.35
   3-Oxohexadecanoyl-CoA + H+ + NADH <-> (S)-3-Hydroxyhexadecanoyl-CoA + NAD+  (cytosol)
   Genes: WP_034257648.1 or WP_034258662.1

25. 3-hydroxyacyl-CoA dehydratase (3-hydroxyhexadecanoyl-CoA), EC 4.2.1.74
   (S)-3-Hydroxyhexadecanoyl-CoA <-> H2O + Trans-Hexadec-2-enoyl-CoA  (cytosol)
   Genes: WP_034260170.1

26. Acyl-CoA dehydrogenase (hexadecanoyl-CoA), EC 1.3.99.3
   FAD + Palmitoyl-CoA (n-C16:0CoA) <-> FADH2 + Trans-Hexadec-2-enoyl-CoA  (cytosol)
   Genes: WP_034259404.1

27. 3-cis-2-trans-enoyl-CoA isomerase, EC 5.3.3.8
   Hexadecenoyl-CoA (n-C16:1CoA) <-> Trans-Hexadec-2-enoyl-CoA  (cytosol)
   Genes: WP_034260170.1

28. Acetyl-CoA acyltransferase (hexadecanoyl-CoA), (r)
   3-Oxooctadecanoyl-CoA + CoA <-> Acetyl-CoA + Palmitoyl-CoA (n-C16:0CoA)  (cytosol)

29. Acetyl-CoA carboxylase, EC 6.4.1.2
   Acetyl-CoA + ATP + Bicarbonate -> ADP + H+ + Malonyl-CoA + Phosphate  (cytosol)
   Genes: WP_034260042.1 and WP_034260044.1 and WP_034261256.1 and WP_034261783.1

30. Malonyl-CoA-ACP transacylase, EC 2.3.1.86
   Acyl carrier protein + Malonyl-CoA <-> CoA + Malonyl-[acyl-carrier protein]  (cytosol)
   Genes: WP_034259504.1 or (WP_034259504.1 and WP_034259990.1)

31. Beta-ketoacyl-ACP synthase, EC 2.3.1.86
   Acetyl-ACP + H+ + Malonyl-[acyl-carrier protein] -> Acyl carrier protein + Acetoacetyl-ACP + CO2  (cytosol)
   Genes: WP_034259989.1 or WP_034260046.1 or WP_034262366.1 or (WP_034259989.1 and WP_034260046.1)

32. Acetyl-CoA ACP transacylase, EC 2.3.1.86
   Acyl carrier protein + Acetyl-CoA <-> Acetyl-ACP + CoA  (cytosol)
   Genes: WP_034259043.1 or WP_034259989.1 or WP_034260046.1 or WP_034262366.1 or (WP_034259043.1 and WP_034259990.1)

33. Beta-ketoacyl-ACP synthase (2), EC 2.3.1.180
   Acetyl-CoA + H+ + Malonyl-[acyl-carrier protein] -> Acetoacetyl-ACP + CO2 + CoA  (cytosol)
   Genes: WP_034259043.1 or WP_034259989.1 or WP_034260046.1 or (WP_034259989.1 and WP_034260046.1)

34. 3-hydroxy-myristoyl-ACP synthesis
   Dodecanoyl-ACP (n-C12:0ACP) + 2 H+ + Malonyl-[acyl-carrier protein] + NADPH -> (R)-3-Hydroxytetradecanoyl-[acyl-carrier protein] + Acyl carrier protein + CO2 + NADP+  (cytosol)
   Genes: (WP_034258379.1 and WP_034259989.1) or (WP_034258379.1 and WP_034259989.1 and WP_034260046.1) or (WP_034259380.1 and WP_034259989.1 and WP_034260046.1) or (WP_034259989.1 and WP_034260046.1 and WP_034262376.1)

35. Malonyl-ACP decarboxylase, EC 4.1.1.87
   H+ + Malonyl-[acyl-carrier protein] -> Acetyl-ACP + CO2  (cytosol)
   Genes: WP_034259989.1 or WP_034260046.1

36. Acyl-CoA dehydrogenase (dodecanoyl-CoA), EC 1.3.99.3
   Dodecanoyl-CoA (n-C12:0CoA) + FAD -> Trans-Dodec-2-enoyl-CoA + FADH2  (cytosol)
   Genes: WP_034259404.1

37. 3-hydroxyacyl-CoA dehydratase (3-hydroxydodecanoyl-CoA), EC 4.2.1.74
   (S)-3-Hydroxydodecanoyl-CoA <-> Trans-Dodec-2-enoyl-CoA + H2O  (cytosol)
   Genes: WP_034260170.1

38. Acyl-CoA dehydrogenase (octadecanoyl-CoA)
   FAD + Stearoyl-CoA (n-C18:0CoA) <-> FADH2 + Trans-Octadec-2-enoyl-CoA  (cytosol)
   Genes: WP_034259404.1

39. 3-cis-2-trans-enoyl-CoA isomerase, EC 5.3.3.8
   Octadecenoyl-CoA (n-C18:1CoA) <-> Trans-Octadec-2-enoyl-CoA  (cytosol)
   Genes: WP_034260170.1

40. 3-hydroxyacyl-CoA dehydratase (3-hydroxyoctadecanoyl-CoA), EC 4.2.1.134
   (S)-3-Hydroxyoctadecanoyl-CoA <-> H2O + Trans-Octadec-2-enoyl-CoA  (cytosol)
   Genes: WP_034260170.1

41. 3-hydroxyacyl-CoA dehydrogenase (3-oxododecanoyl-CoA), EC 1.1.1.35
   3-Oxododecanoyl-CoA + H+ + NADH <-> (S)-3-Hydroxydodecanoyl-CoA + NAD+  (cytosol)
   Genes: WP_034257648.1 or WP_034258662.1

42. 3-hydroxyacyl-CoA dehydrogenase (3-oxooctadecanoyl-CoA), peroxisomal, EC 1.1.1.35
   3-Oxooctadecanoyl-CoA + H+ + NADH <-> (S)-3-Hydroxyoctadecanoyl-CoA + NAD+  (cytosol)
   Genes: WP_034257648.1

Genes: WP_034258137.1, WP_034258663.1, WP_034262212.1, WP_034260042.1, WP_034260044.1, WP_034261256.1, WP_034261783.1, WP_034259404.1, WP_034259043.1, WP_034259989.1, WP_034260046.1, WP_034262366.1, WP_034259990.1, WP_034260170.1, WP_034257648.1, WP_034258662.1, WP_034258379.1, WP_034259380.1, WP_034262376.1, WP_034259504.1

Subsystem: Membrane Lipid Metabolism